One subsystem of EMBL GEMs Lentibacillus halodurans CGMCC 1 3702, a genome-scale metabolic model of Lentibacillus halodurans CGMCC 1 3702: 6 reactions and 4 genes.
The model file names no subsystems; reactions are grouped by the subsystem or pathway that their identifiers have in BiGG, VMH, KEGG or MetaCyc, so a group may be only a fragment of its pathway.

1. Lysine oxygenase, EC 1.13.12.2
   L-Lysine + O2 -> CO2 + H+ + H2O + 5-Aminopentanamide  (cytosol)

2. APENTAMAH, EC 3.5.1.30
   H2O + 5-Aminopentanamide -> 5-Aminopentanoate + Ammonia  (cytosol)
   Genes: WP_090234244.1

3. 5-aminopentanoate:2-oxoglutarate aminotransferase, EC 2.6.1.48
   2-Oxoglutarate + 5-Aminopentanoate <-> L-Glutamate + 5-Oxopentanoate  (cytosol)

4. Glutarate-semialdehyde:NAD+ oxidoreductase, EC 1.2.1.20
   H2O + Nicotinamide adenine dinucleotide + 5-Oxopentanoate -> 2 H+ + Nicotinamide adenine dinucleotide - reduced + Glutarate  (cytosol)
   Genes: WP_090237064.1 or WP_090241609.1

5. Glutaryl-CoA synthetase, EC 6.2.1.6
   ATP + Coenzyme A + Glutarate -> ADP + Phosphate + Glutaryl-CoA  (cytosol)
   Genes: WP_090236301.1

6. Glutaryl-CoA dehydrogenase (citosol), EC 1.3.99.7
   Flavin adenine dinucleotide oxidized + H+ + Glutaryl-CoA -> Crotonoyl-CoA + CO2 + Flavin adenine dinucleotide reduced  (cytosol)

Subsystem: Lysine metabolism